MMR (Mouse-GEM): Tryptophan metabolism
Organism: Mus musculus
10 reactions and 18 genes.

reaction | equation | compartment | EC | gene rule | PMID
HMR_3164 | crotonyl-CoA + H2O => (S)-3-hydroxybutyryl-CoA | mitochondria | 4.2.1.17 | Echs1 or Hadha | -
HMR_3166 | (S)-3-hydroxybutyryl-CoA + NAD+ => acetoacetyl-CoA + H+ + NADH | mitochondria | 1.1.1.35, 1.1.1.211 | Hadh or Hadha or Hsd17b10 | -
HMR_3885 | acetoacetyl-CoA + CoA <=> 2 acetyl-CoA | mitochondria | 2.3.1.9 | Acat1 | -
HMR_4250 | 2-amino-3-carboxymuconate semialdehyde => H2O + quinolinate | cytosol | - | - | -
HMR_8091 | 3-hydroxy-L-kynurenine => 3-hydroxykynurenamine + CO2 | cytosol | 4.1.1.28 | Ddc | -
HMR_8092 | 3-hydroxykynurenamine + O2 => 4,8-dihydroxyquinoline + H2O2 + NH3 | cytosol | 1.4.3.4 | Maoa or Maob | -
HMR_8563 | H2O + indole-3-acetaldehyde + NAD+ => H+ + indoleacetate + NADH | mitochondria | 1.2.1.4, 1.2.1.5 | Aldh1b1 or Aldh2 or Aldh7a1 | -
HMR_8564 | AKG + kynurenine => 4-(2-aminophenyl)-2,4-dioxobutanoate + glutamate | cytosol | 2.6.1.7 | Aadat or Kyat1 or Kyat3 | -
HMR_8565 | 4-(2-aminophenyl)-2,4-dioxobutanoate => 4-hydroxy-2-quinolinecarboxylic acid + H2O | cytosol | - | - | -
HMR_8566 | H+ + melatonin + NADPH + O2 => 6-hydroxymelatonin + H2O + NADP+ | cytosol | 1.14.14.1 | Cyp1a1 or Cyp1a2 or Cyp1b1 or Cyp2c65 | -